EMBL GEMs Streptomyces yeochonensis CN732: Nitrogen metabolism
Organism: Streptomyces yeochonensis CN732
8 reactions and 4 genes.
The model file names no subsystems; reactions are grouped by the subsystem or pathway that their identifiers have in BiGG, VMH, KEGG or MetaCyc, so a group may be only a fragment of its pathway.

- Allantoin + H2O -> Allantoate + H+ in the cytosol. Allantoinase (EC 3.5.2.5), encoded by WP_037908454.1.
- CO2 + 5,10-Methylenetetrahydrofolate + NADH + Ammonium -> Glycine + NAD+ + 5,6,7,8-Tetrahydrofolate in the cytosol. GLYCL 2 (EC 2.1.2.10), encoded by WP_037913590.1.
- CO2 + H2O <-> Carbonic acid in the cytosol. Carboxylic acid dissociation, encoded by WP_078901450.1.
- Ubiquinol-8 [cytosol] + Nitrate [periplasm] -> Ubiquinone-8 [cytosol] + H2O [periplasm] + Nitrite [periplasm]. Nitrate reductase (Ubiquinol-8), no gene assigned.
- 3 Ubiquinol-8 [cytosol] + 2 H+ [periplasm] + Nitrite [periplasm] -> 3 Ubiquinone-8 [cytosol] + 2 H2O [periplasm] + Ammonium [periplasm]. Nitrite Reductase (Ubiquinole-8, periplasm), no gene assigned.
- NADH + 2 Nitric oxide + 2 O2 -> H+ + NAD+ + 2 Nitrate in the cytosol. Nitric oxide dioxygenase (EC 1.14.12.17), encoded by WP_037909078.1.
- NADPH + 2 Nitric oxide + 2 O2 -> H+ + NADP+ + 2 Nitrate in the cytosol. Nitric oxide dioxygenase (EC 1.14.12.17), encoded by WP_037909078.1.
- 2 H+ + H2O + (-)-Ureidoglycolate -> CO2 + Glyoxylate + 2 Ammonium in the cytosol. Ureidoglycolate hydrolase (EC 3.5.3.19), no gene assigned.